EPHA2
Organism: Ovis aries

Ligands in cell-cell communication lists:
1. EFNA1: listed by ConnectomeDB2025; inferred from the human pair; PMID 11146556, 14692877, 15777695, 22568954, 32170114
2. EFNA2: listed by ConnectomeDB2025; inferred from the human pair; PMID 15777695, 22568954, 8755474
3. EFNA3: listed by ConnectomeDB2025; inferred from the human pair; PMID 12907451, 15777695, 22568954
4. EFNA5: listed by ConnectomeDB2025; inferred from the human pair; PMID 15777695, 22568954
5. ENSOARG00020007956: listed by ConnectomeDB2025; inferred from the human pair; PMID 10607706, 15777695, 22568954, 34484860
6. EPHB6: listed by ConnectomeDB2025; inferred from the human pair; PMID 21737611